# Predicted complex PIK3IP1-SRD5A2
Organism: Homo sapiens
Complex Portal accession: CPX-24491

Components:
SRD5A2 (3-oxo-5-alpha-steroid 4-dehydrogenase 2, UniProt P31213)
PIK3IP1 (Phosphoinositide-3-kinase-interacting protein 1, UniProt Q96FE7)

hu.MAP: huMAP3_00204.1
Evidence: machine learning method evidence used in automatic assertion (ECO:0008004)